Acarbose and validamycin biosynthesis - Faecalibacterium taiwanense
KEGG pathway ftk00525
Organism: Faecalibacterium taiwanense (Prokaryotes > Bacteria > Clostridia > Faecalibacterium)
Genes are placed on KEGG's reference pathway by orthology. The organism may not use every step.
Only part of this genome's gene assignments is listed here.
Class: Metabolism > Biosynthesis of other secondary metabolites

[Reactions]
- D-Glucose 1-phosphate => dTDP-glucose. dTTP + D-Glucose 1-phosphate <=> Diphosphate + dTDP-glucose (R02328, EC 2.7.7.24). Catalysed by glucose-1-phosphate thymidylyltransferase: rfbA (PXT33_011210).
- dTDP-glucose => dTDP-4-oxo-6-deoxy-D-glucose. dTDP-glucose <=> dTDP-4-oxo-6-deoxy-D-glucose + H2O (R06513, EC 4.2.1.46). Catalysed by dTDP-glucose 4,6-dehydratase: rfbB (PXT33_011200).
